Cytoskeleton organisation > microtubular network > microtubule dynamics
Physcomitrium patens, MapMan bin assignment (PLAZA 5.0)

Identifier: 20.1.5
Parent bin: Cytoskeleton organisation > microtubular network
Child terms with annotated genes: Cytoskeleton organisation > microtubular network > microtubule dynamics > microtubule (MT) plus-end-tracking (12); Cytoskeleton organisation > microtubular network > microtubule dynamics > microtubule-stabilizing factor (WDL) (14); Cytoskeleton organisation > microtubular network > microtubule dynamics > microtubule growth pause state regulator (SPR2) (1); Cytoskeleton organisation > microtubular network > microtubule dynamics > cortical microtubule organisation (10)

Cytoskeleton organisation > microtubular network > microtubule dynamics > microtubule (MT) plus-end-tracking (12):
- LOC112274665 (protein SPIRAL1-like 1)
- LOC112273600 (microtubule-associated protein RP/EB family member 1C)
- Pp3c19_4053
- Pp3c18_18290
- Pp3c23_19790
- LOC112295745 (protein SPIRAL1-like 2)
- Pp3c19_4100
- Pp3c23_19930
- LOC112272932 (microtubule-associated protein RP/EB family member 1C)
- Pp3c19_4103
- Pp3c18_18370
- LOC112292513 (protein SPIRAL1-like 5)

Cytoskeleton organisation > microtubular network > microtubule dynamics > microtubule-stabilizing factor (WDL) (14):
LOC112274391, LOC112274940, LOC112275491, LOC112275906, LOC112276326, LOC112276806, LOC112285732, LOC112286185, LOC112293146, LOC112294251, LOC112295968, Pp3c11_11860, Pp3c20_13190, Pp3c23_8650

Cytoskeleton organisation > microtubular network > microtubule dynamics > microtubule growth pause state regulator (SPR2) (1):
- LOC112273531 (microtubule-associated protein TORTIFOLIA1)

Cytoskeleton organisation > microtubular network > microtubule dynamics > cortical microtubule organisation (10):
LOC112273285 LOC112275090 LOC112276257 LOC112276776 LOC112279056 LOC112283615 LOC112284445 LOC112287312 LOC112288933 LOC112292884
